Purine nucleoside salvage in Parabacteroides distasonis ATCC 8503

Class: Purine metabolism. Proteins placed by automatic annotation (unreviewed entries).

Other members. Genes: BDI_1085 (A6LAY7)
